Pathway: Glycerophospholipid metabolism - Rhodanobacter glycinis
KEGG pathway rgl00564
Organism: Rhodanobacter glycinis (Prokaryotes > Bacteria > other Gammaproteobacteria > Rhodanobacter)
Genes are placed on KEGG's reference pathway by orthology. The organism may not use every step.
Only part of this genome's gene assignments is listed here.
Class: Metabolism > Lipid metabolism

[Phosphatidylethanolamine (PE) biosynthesis, PA => PS => PE (module M00093, complete in this genome)]
(1) Phosphatidate => CDP-diacylglycerol. Reaction R01799.
(2) CDP-diacylglycerol => Phosphatidylserine. CDP-diacylglycerol + L-Serine <=> CMP + Phosphatidylserine (R01800, EC 2.7.8.8). Catalysed by CDP-diacylglycerol---serine O-phosphatidyltransferase: pssA (CS053_02350); CDP-diacylglycerol---serine O-phosphatidyltransferase: pssA (CS053_14260).
(3) Phosphatidylserine => Phosphatidylethanolamine. Phosphatidylserine <=> Phosphatidylethanolamine + CO2 (R02055, EC 4.1.1.65). Catalysed by phosphatidylserine decarboxylase: psd (CS053_12345).

[Further reactions]
  Phosphatidylcholine => 1-Acyl-sn-glycero-3-phosphocholine. Phosphatidylcholine + H2O <=> 1-Acyl-sn-glycero-3-phosphocholine + Fatty acid (R01315, EC 3.1.1.4). Catalysed by phospholipase A1/A2: CS053_07225.
  Phosphatidylcholine => 2-Acyl-sn-glycero-3-phosphocholine. Phosphatidylcholine + H2O <=> 2-Acyl-sn-glycero-3-phosphocholine + Fatty acid (R01316, EC 3.1.1.32). Catalysed by phospholipase A1/A2: CS053_07225.
  sn-Glycero-3-phosphocholine => sn-Glycerol 3-phosphate + Choline. sn-Glycero-3-phosphocholine + H2O <=> Choline + sn-Glycerol 3-phosphate (R01030, EC 3.1.4.46). Catalysed by glycerophosphoryl diester phosphodiesterase: CS053_17810.
  sn-Glycerol 3-phosphate => 1-Acyl-sn-glycerol 3-phosphate. sn-Glycerol 3-phosphate + Acyl-CoA <=> 1-Acyl-sn-glycerol 3-phosphate + CoA (R00851, EC 2.3.1.15). Catalysed by glycerol-3-phosphate O-acyltransferase: plsB (CS053_02460).
  Phosphatidylserine => 2-Acyl-sn-glycero-3-phosphoserine. Phosphatidylserine + H2O <=> 2-Acyl-sn-glycero-3-phosphoserine + Fatty acid (R04034, EC 3.1.1.32). Catalysed by phospholipase A1/A2: CS053_07225.
  Phosphatidylethanolamine => 1-Acyl-sn-glycero-3-phosphoethanolamine. Phosphatidylethanolamine + H2O <=> 1-Acyl-sn-glycero-3-phosphoethanolamine + Fatty acid (R02053, EC 3.1.1.4). Catalysed by phospholipase A1/A2: CS053_07225.
  sn-Glycero-3-phosphoethanolamine => Ethanolamine + sn-Glycerol 3-phosphate. sn-Glycero-3-phosphoethanolamine + H2O <=> Ethanolamine + sn-Glycerol 3-phosphate (R01470, EC 3.1.4.46). Catalysed by glycerophosphoryl diester phosphodiesterase: CS053_17810.
  Phosphatidylethanolamine => 2-Acyl-sn-glycero-3-phosphoethanolamine. Phosphatidylethanolamine + H2O <=> 2-Acyl-sn-glycero-3-phosphoethanolamine + Fatty acid (R02054, EC 3.1.1.32). Catalysed by phospholipase A1/A2: CS053_07225.
  CDP-diacylglycerol => Phosphatidylglycerophosphate. CDP-diacylglycerol + sn-Glycerol 3-phosphate <=> CMP + Phosphatidylglycerophosphate (R01801, EC 2.7.8.5). Catalysed by CDP-diacylglycerol---glycerol-3-phosphate 3-phosphatidyltransferase: pgsA (CS053_11150).
  Phosphatidylglycerol => Cardiolipin. 2 Phosphatidylglycerol <=> Cardiolipin + Glycerol (R07390, EC 2.7.8.-). Catalysed by cardiolipin synthase A/B: CS053_11790.
  Phosphatidylglycerol => Cardiolipin. Phosphatidylglycerol + Phosphatidylethanolamine <=> Cardiolipin + Ethanolamine (R11062, EC 2.7.8.-). Catalysed by cardiolipin synthase C: CS053_18245.

[Modules complete in this genome]
  Phosphatidylethanolamine (PE) biosynthesis, PA => PS => PE (M00093)
